Organism: Brassica napus
Source: PlantRegMap
Method: promoter motif matches that lie in conserved elements or pass the FunTFBS conservation filter

Targets with a functional binding site (FunTFBS) (164):
BnaA01g04280D, BnaA01g09810D, BnaA01g18320D, BnaA01g18330D, BnaA01g26400D, BnaA01g30410D, BnaA02g04190D, BnaA02g04500D, BnaA02g05110D, BnaA02g09870D, BnaA02g18350D, BnaA02g30310D, BnaA02g34370D, BnaA03g01110D, BnaA03g01850D, BnaA03g02060D, BnaA03g03530D, BnaA03g26840D, BnaA03g30420D, BnaA03g32330D, BnaA03g32340D, BnaA03g41690D, BnaA03g51460D, BnaA03g59180D, BnaA04g03520D,
BnaA04g10750D, BnaA04g10760D, BnaA04g12530D, BnaA04g28820D, BnaA05g08240D, BnaA05g11530D, BnaA05g21020D, BnaA05g26520D, BNAA05G26800D, BnaA05g36200D, BnaA06g11250D, BnaA06g13920D, BnaA06g16680D, BnaA06g27560D, BnaA06g33910D, BnaA06g35640D, BnaA06g35650D, BnaA06g38280D, BnaA07g06450D, BnaA07g08700D, BnaA07g12180D, BnaA07g12710D, BnaA07g16150D, BnaA07g21840D, BnaA07g25560D,
BnaA07g35240D, BnaA08g15770D, BnaA08g20910D, BnaA08g24980D, BnaA08g30730D, BnaA09g00180D, BnaA09g05610D, BnaA09g05620D, BnaA09g06070D, BnaA09g24270D, BnaA09g31700D, BnaA09g44040D, BnaA09g48370D, BnaA09g54070D, BnaA09g54920D, BnaA10g11870D, BnaA10g15380D, BnaA10g27950D, BnaAnng27620D, BnaAnng40920D, BnaC01g02360D, BnaC01g07890D, BnaC01g11880D, BnaC01g14000D, BnaC01g22230D,
BnaC01g22330D, BnaC01g27570D, BnaC01g27740D, BnaC01g36440D, BnaC01g37230D, BnaC01g39570D, BNAC01G41970D, BnaC02g02860D, BnaC02g04020D, BnaC02g09040D, BnaC02g09230D, BnaC02g11380D, BnaC02g43290D, BnaC02g44400D, BnaC03g03100D, BnaC03g11600D, BnaC03g17400D, BnaC03g21180D, BnaC03g22640D, BnaC03g29900D, BnaC03g31790D, BnaC03g33910D, BnaC03g70710D, BnaC04g04700D, BnaC04g06450D,
BnaC04g09260D, BnaC04g13510D, BnaC04g30710D, BnaC04g37890D, BnaC04g40990D, BnaC04g42060D, BnaC04g45250D, BnaC04g55770D, BnaC05g04680D, BnaC05g04730D, BnaC05g12790D, BnaC05g15340D, BnaC05g16610D, BnaC05g29240D, BnaC05g29940D, BnaC05g30500D, BnaC05g33790D, BnaC05g35230D, BnaC05g40560D, BnaC05g47230D, BnaC06g01540D, BnaC06g03610D, BnaC06g14230D, BnaC06g15670D, BnaC06g17860D,
BnaC06g27360D, BnaC07g02710D, BnaC07g02720D, BnaC07g02730D, BnaC07g02740D, BnaC07g09020D, BnaC07g09030D, BnaC07g13630D, BNAC07G16360D, BnaC07g18120D, BnaC07g18130D, BnaC07g22030D, BnaC07g27850D, BnaC07g27860D, BnaC07g32770D, BnaC08g03900D, BnaC08g07990D, BnaC08g17020D, BnaC08g17030D, BnaC08g18230D, BnaC08g19590D, BnaC08g24870D, BnaC08g28730D, BnaC09g01430D, BnaC09g06980D,
BnaC09g15650D, BnaC09g22550D, BnaC09g25520D, BnaCnng01900D, BnaCnng29040D, BnaCnng35050D, BnaCnng39070D, BnaCnng60350D, BnaCnng66760D, BnaCnng71510D, BnaCnng72610D, BnaCnng77590D, BnaCnng77620D, BnaCnng77630D

Regulon: BnaC07g10480D targets
